Biosynthesis of DPAn-3-derived 13-series resolvins

Organism: Rattus norvegicus
Source: Reactome R-RNO-9026403; GO: long-chain fatty acid biosynthetic process (GO:0042759)

Inferred computationally, by protein orthology, from the curated human pathway; names of forms and residue numbers follow that pathway's proteins.

Parent pathway: Biosynthesis of DPAn-3 SPMs

References, PMID: 21839682, 27704804, 26236990, 28408222

Steps:

1. ALOX5 oxidises 13(R)-HDPAn-3 to RvT1-4
Inputs: 13(R)-HDPAn-3 + O2
Outputs: RvT1-4
Takes place in: cytosol
Catalysed by: ALOX5(1-674), oxidoreductase activity, acting on single donors with incorporation of molecular oxygen (EC 1.13)
Where:
  13(R)-HDPAn-3 = (7Z,10Z,13R,14E,16Z,19Z)-13-hydroxydocosapentaenoate
  RvT1-4 = any of RvT1, RvT2, RvT3, RvT4
  RvT1 = resolvin T1(1-)
  RvT2 = resolvin T2(1-)
  RvT3 = resolvin T3(1-)
  RvT4 = resolvin T4(1-)
References, PMID: 28465323, 27704804, 26236990

Members (1): Alox5